Pathway: Biosynthesis of unsaturated fatty acids - Acinetobacter cumulans
KEGG pathway acum01040
Organism: Acinetobacter cumulans (Prokaryotes > Bacteria > other Gammaproteobacteria > Acinetobacter)
Projected from a reference pathway through KEGG orthologs, so not all of it need apply to this organism.
Class: Metabolism > Lipid metabolism

Reactions:
Palmitoyl-CoA => Hexadecanoic acid. Palmitoyl-CoA + H2O <=> CoA + Hexadecanoic acid (R01274, EC 3.1.2.2, 3.1.2.20, 3.1.2.-). Catalysed by acyl-CoA thioesterase I: C9E88_008105; acyl-CoA thioesterase II: C9E88_002055; acyl-CoA thioesterase: C9E88_001570.
Stearoyl-CoA => Oleoyl-CoA. Stearoyl-CoA + 2 Ferrocytochrome b5 + Oxygen + 2 H+ <=> Oleoyl-CoA + 2 Ferricytochrome b5 + 2 H2O (R02222, EC 1.14.19.1). Catalysed by stearoyl-CoA desaturase (Delta-9 desaturase): C9E88_001040.
Links Stearoyl-CoA and Oleoyl-CoA. Stearoyl-CoA + NADPH + H+ + Oxygen <=> Oleoyl-CoA + NADP+ + 2 H2O (R12048, EC 1.14.19.-). Catalysed by NADPH-dependent stearoyl-CoA 9-desaturase: C9E88_010190, C9E88_012600; stearoyl-CoA 9-desaturase NADPH oxidoreductase: C9E88_010185, C9E88_012605.
Palmitoyl-CoA => Palmitoleoyl-CoA. Palmitoyl-CoA + 2 Ferrocytochrome b5 + Oxygen + 2 H+ <=> Palmitoleoyl-CoA + 2 Ferricytochrome b5 + 2 H2O (R12173, EC 1.14.19.1). Catalysed by stearoyl-CoA desaturase (Delta-9 desaturase): C9E88_001040.
